Pathway: Phosphotransferase system (PTS) - Floricoccus penangensis
KEGG pathway fpen02060
Organism: Floricoccus penangensis (Prokaryotes > Bacteria > Bacilli > Floricoccus)
Genes are placed on KEGG's reference pathway by orthology. The organism may not use every step.
Only part of this genome's gene assignments is listed here.
Class: Environmental Information Processing > Membrane transport

Interactions and regulation (reference wiring, genes placed by orthology):
  Key: -> activation, -| inhibition, => induced expression, =| repressed expression, --- binding, -+- dissociation, ..> indirect effect, -/- lost interaction, ... state change.
  ptsP -> KIW23_08785 [ptsH] (phosphorylation)
  KIW23_08785 [ptsH] -> nagE; KIW23_02445 [scrA]; treP; the complex of KIW23_09570 [celB] + KIW23_07440 [celA] + KIW23_09575 [celC]; the complex of KIW23_07250 [manZ] + KIW23_07245 [manY] + KIW23_07240 [manX]; the complex of KIW23_07105 [ulaA] + KIW23_07110 [ulaC] + KIW23_07100 [ulaB] (phosphorylation)
  The complex of KIW23_07250 [manZ] + KIW23_07245 [manY] + KIW23_07240 [manX] is linked to D-Mannose 6-phosphate (relation type not given)
  nagE is linked to N-Acetyl-D-glucosamine 6-phosphate (relation type not given)
  KIW23_02445 [scrA] is linked to Sucrose 6-phosphate (relation type not given)
  treP is linked to alpha,alpha'-Trehalose 6-phosphate (relation type not given)
  The complex of KIW23_07105 [ulaA] + KIW23_07110 [ulaC] + KIW23_07100 [ulaB] is linked to L-Ascorbate 6-phosphate (relation type not given)
  The complex of KIW23_09570 [celB] + KIW23_07440 [celA] + KIW23_09575 [celC] is linked to N,N'-Diacetylchitobiose 6'-phosphate/6-Phospho-beta-D-glucosyl-(1,4)-D-glucose (relation type not given)
  KIW23_08785 [ptsH] -> KIW23_07610 [fruA] (phosphorylation)
  D-Mannose is linked to the complex of KIW23_07250 [manZ] + KIW23_07245 [manY] + KIW23_07240 [manX] (relation type not given)
  pfkB is linked to beta-D-Fructose 1,6-bisphosphate (relation type not given)
  N-Acetyl-D-glucosamine is linked to nagE (relation type not given)
  Sucrose is linked to KIW23_02445 [scrA] (relation type not given)
  alpha,alpha-Trehalose is linked to treP (relation type not given)
  Ascorbate is linked to the complex of KIW23_07105 [ulaA] + KIW23_07110 [ulaC] + KIW23_07100 [ulaB] (relation type not given)
  Cellobiose/Chitobiose is linked to the complex of KIW23_09570 [celB] + KIW23_07440 [celA] + KIW23_09575 [celC] (relation type not given)

Genes:
  pfkB (KIW23_07615): 1-phosphofructokinase [K00882; EC 2.7.1.56]
  KIW23_09575: PTS lactose/cellobiose transporter subunit IIA [K02759; EC 2.7.1.196, 2.7.1.205]
  KIW23_07440: PTS sugar transporter subunit IIB [K02760; EC 2.7.1.196, 2.7.1.205]
  KIW23_09570: PTS sugar transporter subunit IIC [K02761]
  KIW23_07610: fructose-specific PTS transporter subunit EIIC [K02770; EC 2.7.1.202]
  KIW23_08785: phosphocarrier protein HPr [K02784]
  KIW23_07240: mannose/fructose/sorbose PTS transporter subunit IIA [K02794; EC 2.7.1.191]
  KIW23_07245: mannose/fructose/sorbose family PTS transporter subunit IIC [K02795]
  KIW23_07250: PTS system mannose/fructose/sorbose family transporter subunit IID [K02796]
  nagE (KIW23_04825): N-acetylglucosamine-specific PTS transporter subunit IIBC [K02804; EC 2.7.1.193]
  KIW23_02445: sucrose-specific PTS transporter subunit IIBC [K02810; EC 2.7.1.211]
  treP (KIW23_07565): PTS system trehalose-specific EIIBC component [K02819; EC 2.7.1.201]
  KIW23_07110: PTS sugar transporter subunit IIA [K02821; EC 2.7.1.194]
  KIW23_07100: PTS sugar transporter subunit IIB [K02822; EC 2.7.1.194]
  KIW23_07105: PTS ascorbate transporter subunit IIC [K03475]
  ptsP (KIW23_08780): phosphoenolpyruvate--protein phosphotransferase [K08483; EC 2.7.3.9]
  KIW23_01995: PTS transporter subunit IIBC [K20108; EC 2.7.1.208]
